Organism: Candidatus Weimeria bifida. Proteins placed by automatic annotation (unreviewed entries).

Sub-pathway: malonyl-CoA from acetyl-CoA
Step 1 of 1: acetyl-CoA carboxytransferase (EC 2.1.3.15). Genes: accA (FRC54_07780, A0A6N7IZR7), accD (FRC54_07785, A0A6N7J183)
  N(6)-carboxybiotinyl-L-lysyl-[protein] + acetyl-CoA = N(6)-biotinyl-L-lysyl-[protein] + malonyl-CoA [RHEA:54728]

Pathway: malonyl-CoA biosynthesis (lipid metabolism) in Candidatus Weimeria bifida.
